Organism: Ramlibacter lithotrophicus. Proteins placed by automatic annotation (unreviewed entries).

Sub-pathway: glycine from L-serine
Step 1 of 1: glycine hydroxymethyltransferase (EC 2.1.2.1). Genes: glyA (RAMLITH_08470, A0A7X6DEU2)
  (6R)-5,10-methylene-5,6,7,8-tetrahydrofolate + glycine + H2O = (6S)-5,6,7,8-tetrahydrofolate + L-serine [RHEA:15481]

Pathway: glycine biosynthesis (amino-acid biosynthesis) in Ramlibacter lithotrophicus.
